Sulfur relay system - Dictyoglomus turgidum
KEGG pathway dtu04122
Organism: Dictyoglomus turgidum (Prokaryotes > Bacteria > Dictyoglomota > Dictyoglomus)
The steps and any description are KEGG's general ones. This genome's genes are matched to them by orthology.
Only part of this genome's gene assignments is listed here.
Class: Genetic Information Processing > Folding, sorting and degradation

Ubiquitin and ubiquitin-like proteins (Ubls) are signalling messengers that control many cellular functions, such as cell proliferation, apoptosis, and DNA repair. It is suggested that Ub-protein modification evolved from prokaryotic sulfurtransfer systems. Molybdenum cofactor (Moco) and thiamin are sulfur-containing cofactors whose biosynthesis includes a key sulfur transfer step that uses unique sulfur carrier proteins, MoaD and ThiS. Ubiquitin, MoaD, and ThiS are all structurally related proteins whose C-termini are activated through adenylation by homologous E1-like enzymes. s2T biosynthesis may share similar chemistry with Moco and thiamin synthesis. In Saccharomyces cerevisiae, Urm1 and Uba4 function as part of a ubl protein conjugation system, though they have sequence homology to bacterial sulfur-transfer enzymes and the ability to function in sulfur transfer.

## Interactions and regulation (reference wiring, genes placed by orthology)
- Key: -> activation, -| inhibition, => induced expression, =| repressed expression, --- binding, -+- dissociation, ..> indirect effect, -/- lost interaction, ... state change.
- Dtur_1671 [thiS] -> Dtur_1659 [thiF]

## Genes
- Dtur_0689: tRNA (5-methylaminomethyl-2-thiouridylate)-methyltransferase [K00566; EC 2.8.1.13]
- Dtur_1659: sulfur carrier protein ThiS adenylyltransferase [K03148; EC 2.7.7.73]
- Dtur_1671: thiamineS protein [K03154]
- Dtur_0719: cysteine desulfurase NifS [K04487; EC 2.8.1.7]
